CTP biosynthesis via de novo pathway in Paraclostridium benzoelyticum

Class: Pyrimidine metabolism. Proteins placed by automatic annotation (unreviewed entries).

Sub-pathway: UDP from UMP (UMPK route)
Step 1 of 1: UMP kinase (EC 2.7.4.22). Genes: pyrH (VN21_14495, A0A0M3DE22)
  UMP + ATP = UDP + ADP [RHEA:24400]
